Glutathione metabolism in Tindallia magadiensis

Class: Sulfur metabolism. Proteins placed by automatic annotation (unreviewed entries).

Member: glutathione gamma-glutamate hydrolase (EC 3.4.19.13); gamma-glutamyltransferase (EC 2.3.2.2). Genes: SAMN05192551_10417 (A0A1I3DLZ2)
  an S-substituted glutathione + H2O = an S-substituted L-cysteinylglycine + L-glutamate [RHEA:59468]
  an N-terminal (5-L-glutamyl)-[peptide] + an alpha-amino acid = 5-L-glutamyl amino acid + an N-terminal L-alpha-aminoacyl-[peptide] [RHEA:23904]
  glutathione + H2O = L-cysteinylglycine + L-glutamate [RHEA:28807]
